Protein lipoylation via endogenous pathway in Rhodopseudomonas faecalis

Class: Protein modification. Proteins placed by automatic annotation (unreviewed entries).

Sub-pathway: protein N(6)-(lipoyl)lysine from octanoyl-[acyl-carrier-protein]
Step 1 of 2: lipoyl(octanoyl) transferase (EC 2.3.1.181). Genes: lipB (BJ122_10733, A0A318THM2)
  octanoyl-[ACP] + L-lysyl-[protein] = N(6)-octanoyl-L-lysyl-[protein] + holo-[ACP] + H(+) [RHEA:17665]
Step 2 of 2: lipoyl synthase (EC 2.8.1.8). Genes: lipA (BJ122_11768, A0A318TJ24)
  [[Fe-S] cluster scaffold protein carrying a second [4Fe-4S](2+) cluster] + N(6)-octanoyl-L-lysyl-[protein] + 2 oxidized [2Fe-2S]-[ferredoxin] + 2 S-adenosyl-L-methionine + 4 H(+) = [[Fe-S] cluster scaffold protein] + N(6)-[(R)-dihydrolipoyl]-L-lysyl-[protein] + 4 Fe(3+) + 2 hydrogen sulfide + 2 5'-deoxyadenosine + 2 L-methionine + 2 reduced [2Fe-2S]-[ferredoxin] [RHEA:16585]
